# Phytohormone action > gibberellin

Organism: Zostera marina
Source: MapMan bin assignment (PLAZA 5.0)

Phytohormone action > gibberellin > biosynthesis (8):
- Zosma06g29460
- Zosma06g07970
- Zosma04g05710
- Zosma05g07360
- Zosma01g01680
- Zosma06g19740
- Zosma06g00950
- Zosma01g13040

Phytohormone action > gibberellin > perception and signal transduction (7):
Zosma03g20240 Zosma13g00070 Zosma05g23080 Zosma03g36780 Zosma05g07440 Zosma04g20250 Zosma01g20630

Phytohormone action > gibberellin > modification and degradation (6):
- Zosma02g18170
- Zosma02g18300
- Zosma03g30500
- Zosma05g23720
- Zosma06g03950
- Zosma06g27590

Phytohormone action > gibberellin > transport (1):
Zosma06g09380

Identifier: 11.6
Parent bin: Phytohormone action
Child terms with annotated genes: Phytohormone action > gibberellin > biosynthesis (8); Phytohormone action > gibberellin > perception and signal transduction (7); Phytohormone action > gibberellin > modification and degradation (6); Phytohormone action > gibberellin > transport (1)
